Organism: Mycolicibacterium rutilum. Proteins placed by automatic annotation (unreviewed entries).

Sub-pathway: iminoaspartate from L-aspartate (oxidase route)
Step 1 of 1: L-aspartate oxidase (EC 1.4.3.16). Genes: SAMN04489835_4383 (A0A1H6KYG1)
  L-aspartate + O2 = iminosuccinate + H2O2 [RHEA:25876]

Sub-pathway: nicotinate D-ribonucleotide from nicotinate
Step 1 of 1: nicotinate phosphoribosyltransferase (EC 6.3.4.21). Genes: SAMN04489835_3128 (A0A1H6KBR7)
  5-phospho-alpha-D-ribose 1-diphosphate + nicotinate + ATP + H2O = nicotinate beta-D-ribonucleotide + ADP + phosphate + diphosphate [RHEA:36163]

Sub-pathway: nicotinate D-ribonucleotide from quinolinate
Step 1 of 1: nicotinate-nucleotide diphosphorylase (carboxylating) (EC 2.4.2.19). Genes: SAMN04489835_4382 (A0A1H6KXL6)
  nicotinate beta-D-ribonucleotide + CO2 + diphosphate = quinolinate + 5-phospho-alpha-D-ribose 1-diphosphate + 2 H(+) [RHEA:12733]

Sub-pathway: deamido-NAD(+) from nicotinate D-ribonucleotide
Step 1 of 1: nicotinate-nucleotide adenylyltransferase (EC 2.7.7.18). Genes: nadD (SAMN04489835_3449, A0A1H6KIM4)
  nicotinate beta-D-ribonucleotide + ATP + H(+) = deamido-NAD(+) + diphosphate [RHEA:22860]

Sub-pathway: NAD(+) from deamido-NAD(+) (L-Gln route)
Step 1 of 1: NAD(+) synthase (glutamine-hydrolyzing) (EC 6.3.5.1). Genes: nadE (SAMN04489835_3436, A0A1H6KJ88)
  deamido-NAD(+) + L-glutamine + ATP + H2O = L-glutamate + AMP + diphosphate + NAD(+) + H(+) [RHEA:24384]

Not placed at a step:
Other members. Genes: SAMN04489835_4384 (A0A1H6L884)

Pathway: NAD(+) biosynthesis (cofactor biosynthesis) in Mycolicibacterium rutilum.
